MapMan bin: RNA processing > organelle machinery > post-transcriptional gene expression regulation > plastidial mRNA processing factor (DG1)
Species: Lolium perenne
Database: MapMan bin assignment (PLAZA 5.0)
Identifier: 16.11.5.11
Parent bin: RNA processing > organelle machinery > post-transcriptional gene expression regulation

Genes assigned to this bin (1):
- V3.Lp_chr4_0G17160
